2838238.5 (emmamglass/PATHGENN): Citrate cycle (TCA cycle)
Organism: Leptospira sp. mild_001
12 reactions and 16 genes.
The model file names no subsystems; reactions are grouped by the subsystem or pathway that their identifiers have in BiGG, VMH, KEGG or MetaCyc, so a group may be only a fragment of its pathway.
Gene identifiers with a prefix, such as caba:SBC2_75270, appear to be sequence matches in KEGG and can belong to other species.

reaction | equation | compartment | EC | gene rule | PMID
Complex_II | Succinate + Q ⇌ Fumarate + QH2 | cytosol | 1.3.5.1 | caba:SBC2_75270 or lil:LA_1898 or lil:LA_1897 or lil:LA_1896 | -
Fumarate Hydratase | L-Malate ⇌ H2O + Fumarate | cytosol | 4.2.1.2 | lil:LA_0185 | -
Malate Dehydrogenase (Nad) | L-Malate + NAD ⇌ NADH + Oxaloacetate + H+ | cytosol | 1.1.1.299, 1.1.1.37 | lil:LA_2139 | -
Citrate Synthase | H2O + Acetyl-CoA + Oxaloacetate → CoA + H+ + Citrate | cytosol | 2.3.3.1, 2.3.3.16, 2.3.3.3 | lil:LA_0671 or lil:LA_0790 | -
Aconitate Hydratase | Citrate ⇌ H2O + cis-Aconitate | cytosol | 4.2.1.3, 4.2.1.4 | lil:LB_327 or hyf:DTO96_101282 | -
Aconitate Hydratase, Cytoplasmic, Putative / Citrate Hydro-Lyase/Aconitase, Putative | cis-Aconitate + H2O ⇌ Isocitrate | cytosol | 4.2.1.3 | lil:LB_327 or hyf:DTO96_101282 | -
Isocitrate:Nadp+ Oxidoreductase | NADP + Isocitrate ⇌ NADPH + H+ + Oxalosuccinate | cytosol | 1.1.1.42 | lil:LA_4067 or lil:LA_4171 | -
IDH (ambiguous) | Oxalosuccinate + H+ → CO2 + 2-Oxoglutarate | cytosol | 1.1.1.42, 4.1.1.- | lil:LA_4067 or lil:LA_4171 | -
2-Oxoglutarate Dehydrogenase E1 Component, Putative / Oxoglutarate Decarboxylase, Putative / Alpha-Ketoglutaric Dehydrogenase, Putative | 2-Oxoglutarate + TPP + H+ → 3-Carboxy-1-hydroxypropyl-ThPP + CO2 | cytosol | 1.2.4.2 | lil:LA_1224 | -
2-oxoglutarate dehydrogenase E1 component, putative / oxoglutarate decarboxylase, putative / alpha-ketoglutaric dehydrogenase, putative | Enzyme N6-(lipoyl)lysine + 3-Carboxy-1-hydroxypropyl-ThPP ⇌ S-Succinyldihydrolipoamide-E + TPP | cytosol | 1.2.4.2 | lil:LA_1224 | -
2-oxoacid dehydrogenase family protein | Succinyl-CoA + Dihydrolipoamide-E ⇌ S-Succinyldihydrolipoamide-E + CoA | cytosol | 2.3.1.61 | lil:LA_1222 | -
Succinate Thiokinase | ATP + CoA + Succinate ⇌ ADP + Phosphate + Succinyl-CoA | cytosol | 6.2.1.5 | lil:LA_1102 or lil:LA_1101 | -